EMBL GEMs Deinococcus deserti VCD115: Nucleotides and nucleic acids
Organism: Deinococcus deserti VCD115
9 reactions and 7 genes.
The model file names no subsystems; reactions are grouped by the subsystem or pathway that their identifiers have in BiGG, VMH, KEGG or MetaCyc, so a group may be only a fragment of its pathway.

- H2O + 3'-AMP -> Adenosine + Phosphate in the cytosol. 3  nucleotidase  3  AMP (EC 3.1.3.6), encoded by WP_012693472.1.
- H2O + 3'-UMP -> Phosphate + Uridine in the cytosol. 3  nucleotidase  3  UMP (EC 3.1.3.6), encoded by WP_012693472.1.
- H2O + 3'-cmp -> Cytidine + Phosphate in the cytosol. 3  nucleotidase  3  cMP (EC 3.1.3.6), encoded by WP_012693472.1.
- H2O + 3'-GMP -> Guanosine + Phosphate in the cytosol. 3  nucleotidase  guanosine 3  phosphate (EC 3.1.3.6), encoded by WP_012693472.1.
- ATP + Deoxycytidine -> ADP + DCMP + H+ in the cytosol. Deoxycytidine kinase (EC 2.7.1.145, 2.7.1.213, 2.7.1.74), encoded by WP_012694304.1.
- ATP + Deoxyinosine -> ADP + DIMP in the cytosol. Deoxyinosine kinase, encoded by WP_012694303.1.
- DTTP + NAD+ -> DTDP + H+ + NADP+ in the cytosol. NAD kinase  dTTP (EC 2.7.1.23), no gene assigned.
- ATP + N2-Formyl-N1-(5-phospho-D-ribosyl)glycinamide + L-Glutamine + H2O -> ADP + 2-(Formamido)-N1-(5-phospho-D-ribosyl)acetamidine + L-Glutamate + 2 H+ + Phosphate in the cytosol. Phosphoribosylformylglycinamidine synthase (EC 6.3.5.3), encoded by WP_012694273.1 and WP_012694275.1 and WP_012694277.1.
- ATP + 2-(Formamido)-N1-(5-phospho-D-ribosyl)acetamidine -> ADP + 5-amino-1-(5-phospho-D-ribosyl)imidazole + H+ + Phosphate in the cytosol. Phosphoribosylaminoimidazole synthetase (EC 6.3.3.1), encoded by WP_012693481.1.

Genes: WP_012693472.1, WP_012694304.1, WP_012694303.1, WP_012693481.1, WP_012694273.1, WP_012694275.1, WP_012694277.1